Galactose metabolism in Penicillium subrubescens

Class: Carbohydrate metabolism. Proteins placed by automatic annotation (unreviewed entries).

Member: UDP-glucose--hexose-1-phosphate uridylyltransferase (EC 2.7.7.12). Genes: PENSUB_10681 (A0A1Q5T8E8)
  alpha-D-galactose 1-phosphate + UDP-alpha-D-glucose = alpha-D-glucose 1-phosphate + UDP-alpha-D-galactose [RHEA:13989]
Member: UDP-glucose 4-epimerase (EC 5.1.3.2). Genes: PENSUB_1687 (A0A1Q5UJD6)
  UDP-alpha-D-glucose = UDP-alpha-D-galactose [RHEA:22168]
